# beta-Lactam resistance - Reichenbachiella agarivorans
KEGG pathway rek01501
Organism: Reichenbachiella agarivorans (Prokaryotes > Bacteria > Bacteroidota > Reichenbachiella)
Projected from a reference pathway through KEGG orthologs, so not all of it need apply to this organism.
Class: Human Diseases > Drug resistance: antimicrobial

The beta-lactam antibiotics are the most widely used group of antibiotics, which exert their effect by interfering with the structural crosslinking of peptidoglycans in bacterial cell walls. Over the past decades, a rapid increase in the number of beta-lactam-resistant clinical isolates is observed. Bacterial resistance to beta-lactam antibiotics can be achieved by any of the following strategies: producing inactivating enzymes called beta-lactamases, altering the beta-lactam targets of penicillin-binding proteins (PBPs), reducing transport of beta-lactams into the periplasmic space via changes in porins, and using the mechanisms for exclusion of beta-lactams by way of efflux pumps. Resistance may result from intrinsic properties of organisms, through gene mutations, and through plasmid- and transposon-specified genes.

## Interactions and regulation (reference wiring, genes placed by orthology)
- bla inhibits beta-Lactam antibiotics.
- beta-Lactam antibiotics inhibits N6H18_06635 [mrdA] and the complex of N6H18_02020 [acrB]/N6H18_05720 [acrB]/N6H18_12755 [acrB] + N6H18_02025 [acrA]/N6H18_05715 [acrA]/N6H18_12760 [acrA] + N6H18_00295 [tolC] group (N6H18_00295 [tolC], N6H18_02030 [tolC], N6H18_05710 [tolC], N6H18_08665 [tolC], N6H18_12575 [tolC], N6H18_16355 [tolC], N6H18_12750 [oprM]).

## Genes
- N6H18_06190: glycoside hydrolase family 3 protein [K01207; EC 3.2.1.52]
- N6H18_02025: efflux RND transporter periplasmic adaptor subunit [K03585]
- N6H18_05715: efflux RND transporter periplasmic adaptor subunit [K03585]
- N6H18_12760: efflux RND transporter periplasmic adaptor subunit [K03585]
- N6H18_02020: multidrug efflux RND transporter permease subunit [K18138]
- N6H18_05720: efflux RND transporter permease subunit [K18138]
- N6H18_12755: efflux RND transporter permease subunit [K18138]
- N6H18_12750: TolC family protein [K18139]
- N6H18_00295: TolC family protein [K12340]
- N6H18_02030: TolC family protein [K12340]
- N6H18_05710: TolC family protein [K12340]
- N6H18_08665: TolC family protein [K12340]
- N6H18_12575: TolC family protein [K12340]
- N6H18_16355: TolC family protein [K12340]
- N6H18_06635: penicillin-binding transpeptidase domain-containing protein [K05515; EC 3.4.16.4]
- bla (N6H18_00740): subclass B1 metallo-beta-lactamase [K17837; EC 3.5.2.6]
